Biotin biosynthesis in Pelolinea submarina

Class: Cofactor biosynthesis. Proteins placed by automatic annotation (unreviewed entries).

Member: 8-amino-7-oxononanoate synthase (EC 2.3.1.47). Genes: DFR64_2314 (A0A347ZVT3)
  6-carboxyhexanoyl-[ACP] + L-alanine + H(+) = (8S)-8-amino-7-oxononanoate + holo-[ACP] + CO2 [RHEA:42288]
